DNA replication in Janthinobacterium agaricidamnosum

Class: Genetic information processing. Proteins placed by automatic annotation (unreviewed entries).

Member: ribonucleoside-diphosphate reductase (EC 1.17.4.1). Genes: D9M09_22850 (A0A3G2EEQ7), D9M09_22845 (A0A3G2EFP6)
  a 2'-deoxyribonucleoside 5'-diphosphate + [thioredoxin]-disulfide + H2O = a ribonucleoside 5'-diphosphate + [thioredoxin]-dithiol [RHEA:23252]
